Siroheme biosynthesis in Algibacter marinivivus

Class: Porphyrin-containing compound metabolism. Proteins placed by automatic annotation (unreviewed entries).

Sub-pathway: sirohydrochlorin from precorrin-2
Step 1 of 1: precorrin-2 dehydrogenase (EC 1.3.1.76). Genes: DIS18_07275 (A0A2U2X937)
  precorrin-2 + NAD(+) = sirohydrochlorin + NADH + 2 H(+) [RHEA:15613]
